# Madd
Organism: Rattus norvegicus (translated from human by orthology)
Identifier: A0A0G2KA27

Regulation collected from pathway and interaction resources:
1. Pidd1 acts on Madd [HPRD, SPIKE, Wang; PMID 10825539]
2. Binding partners, no direction known: A0A8I6AP78 [Cui2007, Wang]; A6IYM5 [Cui2007, Wang]; Madd [HPRD, NetPath; PMID 10825539, 9115275]; Ptprn [HPRD, Lit-BM-17, SPIKE; PMID 16273344]; Tnfrsf1a [Cui2007, HPRD, NetPath, SPIKE, Wang; PMID 9115275, 12517920]; Ywhaz [HINT, Lit-BM-17, SPIKE; PMID 16959763, 20936779]